Roseitalea-porphyridii (paromita98/RECONSTRUCTION-OF-GENOME-SCALE-METABOLIC-MODEL): resorcinol degradation
Organism: Roseitalea porphyridii
5 reactions and 2 genes.

- O2 + Hydroxyquinol -> 2 H+ + Maleylacetate in the cytosol. Benzene-1,2,4-triol:oxygen 1,2-oxidoreductase (decyclizing) (EC 1.13.11.37), encoded by NZ_CP036532_1_1235024_1234185. KEGG R03891; MetaNetX MNXR108506.
- H+ + NADH + Maleylacetate -> NAD + 3-Oxoadipate in the cytosol. 3-oxoadipate:NAD+ oxidoreductase (EC 1.3.1.32), encoded by NZ_CP036532_1_1242757_1241708. KEGG R02988; MetaNetX MNXR107871.
- H+ + NADPH + Maleylacetate -> NADP + 3-Oxoadipate in the cytosol. 3-oxoadipate:NADP+ oxidoreductase (EC 1.3.1.32), encoded by NZ_CP036532_1_1242757_1241708. KEGG R02989; MetaNetX MNXR107872.
- O2 + Hydroxyquinol -> 2 H+ + 3-Hydroxy-cis,cis-muconate in the cytosol. Benzene-1,2,4-triol:oxygen 1,2-oxidoreductase (decyclizing) (EC 1.13.11.37), encoded by NZ_CP036532_1_1235024_1234185. KEGG R03891; MetaNetX MNXR108506.
- H+ + NADH + 5-Methylmaleylacetate -> NAD + 2-Methyl-3-oxoadipate in the cytosol. maleylacetate reductase (EC 1.3.1.32), encoded by NZ_CP036532_1_1242757_1241708.

Genes: NZ_CP036532_1_1242757_1241708, NZ_CP036532_1_1235024_1234185